# Enterococcus cecorum 89

Carbohydrate-active enzymes of this genome, by CAZy family (locus or protein name [GenBank protein]).
Taxonomy ID: 44008
Lineage: cellular organisms; Bacteria; Bacillati; Bacillota; Bacilli; Lactobacillales; Enterococcaceae; Enterococcus
Glycoside Hydrolases (GH) in 33 proteins; GlycosylTransferases (GT) in 16 proteins; Carbohydrate Esterases (CE) in 1 proteins; Carbohydrate-Binding Modules (CBM) in 11 proteins

GH1 (6): V4S40_09145 [XBG79143.1]; V4S40_11100 [XBG79428.1]; V4S40_06260 [XBG80605.1]; V4S40_06970 [XBG78836.1]; V4S40_03505 [XBG80207.1]; V4S40_06610 [XBG78787.1]
GH2 (1): V4S40_05310 (UidA) [XBG80468.1]
GH13 (4): V4S40_02630 [XBG80096.1]; V4S40_05260 [XBG80461.1]; V4S40_02635 [XBG80097.1]; V4S40_00840 [XBG79852.1]
GH13+CBM20 (1): V4S40_07430 [XBG78887.1]
GH18 (2): V4S40_12080 (fragment) [XBG79577.1]; V4S40_12085 (fragment) [XBG79578.1]
GH20 (1): V4S40_03545 [XBG80213.1]
GH23 (2): V4S40_06425 [XBG78762.1]; V4S40_01945 (fragment) [XBG80014.1]
GH25 (1): V4S40_01625 [XBG79967.1]
GH29 (1): V4S40_05525 [XBG80501.1]
GH32 (2): V4S40_00025 [XBG79734.1]; V4S40_02700 [XBG80106.1]
GH65 (1): V4S40_04820 [XBG80388.1]
GH73 (2): V4S40_07500 (fragment) [XBG78898.1]; V4S40_12665 [XBG79677.1]
GH73+CBM50+CBM50+CBM50 (1): V4S40_07505 (fragment) [XBG78899.1]
GH88 (1): V4S40_08180 [XBG78997.1]
GH92 (1): V4S40_03565 [XBG80215.1]
GH125 (1): V4S40_03555 [XBG80214.1]
GH154 (1): V4S40_08205 [XBG79001.1]
GT2 (6): V4S40_01620 [XBG79966.1]; V4S40_01605 [XBG79963.1]; V4S40_01380 [XBG80630.1]; V4S40_01665 [XBG79972.1]; V4S40_01660 [XBG79971.1]; V4S40_06045 [XBG80572.1]
GT2+GT2 (1): V4S40_01600 [XBG79962.1]
GT4 (3): V4S40_01250 [XBG79908.1]; V4S40_09015 [XBG79123.1]; V4S40_09245 [XBG79159.1]
GT5 (1): V4S40_00855 (GlgA) [XBG79854.1]
GT8 (2): V4S40_09030 [XBG79126.1]; V4S40_00960 [XBG79869.1]
GT28 (1): V4S40_02785 (MurG) [XBG80115.1]
GT119 (1): V4S40_12800 [XBG79693.1]
GTnc (1): V4S40_09025 [XBG79125.1]
CE9 (1): V4S40_12650 (NagA) [XBG79674.1]
CBM34+GH13 (2): V4S40_07400 [XBG78881.1]; V4S40_02640 [XBG80098.1]
CBM40+GH33 (1): V4S40_05790 [XBG80543.1]
CBM48+GH13 (1): V4S40_00870 (GlgB) [XBG79856.1]
CBM50 (4): V4S40_12110 [XBG79583.1]; V4S40_01845 [XBG79999.1]; V4S40_07515 [XBG78901.1]; V4S40_07520 [XBG78902.1]
CBM50+CBM50 (1): V4S40_07510 (fragment) [XBG78900.1]